A KEGG organism pathway
Organism: Vibrio qinghaiensis (Prokaryotes > Bacteria > other Gammaproteobacteria > Vibrio)
Genes are placed on KEGG's reference pathway by orthology. The organism may not use every step.

## Interactions and regulation (reference wiring, genes placed by orthology)
  Key: -> activation, -| inhibition, => induced expression, =| repressed expression, --- binding, -+- dissociation, ..> indirect effect, -/- lost interaction, ... state change.
  Orthophosphate is linked to CCZ37_03190 [phoR] (relation type not given)
  CCZ37_03190 [phoR] -> phoB (phosphorylation)
  Nitrate/Nitrite is linked to CCZ37_17570 [narQ] (relation type not given)
  CCZ37_17570 [narQ] -> CCZ37_17565 [narP] (phosphorylation)
  Potassium cation is linked to CCZ37_00485 [envZ] (relation type not given)
  CCZ37_00485 [envZ] -> CCZ37_00480 [ompR] (phosphorylation)
  CCZ37_06055 [rstB] -> CCZ37_06060 [rstA] (phosphorylation)
  CCZ37_11980 [cpxA] -> CCZ37_02605 [cpxR]/CCZ37_11975 [cpxR] (phosphorylation)
  CCZ37_02605 [cpxR]/CCZ37_11975 [cpxR] => CCZ37_10630 [degP]
  Trimethylamine N-oxide is linked to torS (relation type not given)
  torS -> CCZ37_07525 [torR] (phosphorylation)
  CCZ37_07525 [torR] => torC; torA; CCZ37_07530 [torD]
  L-Noradrenaline/L-Adrenaline -> CCZ37_18050 [qseC]
  CCZ37_18050 [qseC] -> CCZ37_18055 [qseB] (phosphorylation)
  CCZ37_18055 [qseB] => CCZ37_09310 [fliC] group (CCZ37_09310 [fliC], CCZ37_09315 [fliC], CCZ37_09575 [fliC], CCZ37_09580 [fliC]); CCZ37_08960 [fliA]; CCZ37_03715 [motA]
  Ubiquinone/Menaquinone/2-Demethylmenaquinone -| CCZ37_10365 [arcB]
  CCZ37_10365 [arcB] -> CCZ37_10360 [arcA] (phosphorylation)
  L-Noradrenaline/L-Adrenaline is linked to CCZ37_18050 [qseC] (relation type not given)
  Pyruvate -> CCZ37_03055 [btsS]
  CCZ37_03055 [btsS] -> CCZ37_03050 [btsR] (phosphorylation)

## Genes
  CCZ37_03190: two-component system sensor histidine kinase PhoR [K07636; EC 2.7.13.3]
  phoB (CCZ37_03185): DNA-binding response regulator [K07657]
  CCZ37_03195: phosphate ABC transporter substrate-binding protein [K02040]
  CCZ37_14555: phosphonate ABC transporter substrate-binding protein [K02040]
  CCZ37_00485: two-component system sensor histidine kinase EnvZ [K07638; EC 2.7.13.3]
  CCZ37_00480: DNA-binding response regulator [K07659]
  CCZ37_11980: two-component system sensor histidine kinase CpxA [K07640; EC 2.7.13.3]
  CCZ37_02605: DNA-binding response regulator [K07662]
  CCZ37_11975: DNA-binding response regulator [K07662]
  CCZ37_06055: two-component sensor histidine kinase [K07639; EC 2.7.13.3]
  CCZ37_06060: DNA-binding response regulator [K07661]
  CCZ37_10630: serine endoprotease DegQ [K04771; EC 3.4.21.107]
  CCZ37_18135: copper transporter [K07796]
  CCZ37_18130: efflux transporter periplasmic adaptor subunit [K07798]
  CCZ37_18125: CusA/CzcA family heavy metal efflux RND transporter [K07787]
  CCZ37_18050: two-component sensor histidine kinase [K07645; EC 2.7.13.3]
  CCZ37_18055: two-component system response regulator BasR [K07666]
  CCZ37_09305: flagellin
  CCZ37_09310: flagellin [K02406]
  CCZ37_09315: flagellin [K02406]
  CCZ37_09575: flagellin [K02406]
  CCZ37_09580: flagellin [K02406]
  CCZ37_08960: RNA polymerase sigma factor FliA [K02405]
  CCZ37_03715: flagellar motor protein PomA [K02556]
  torS (CCZ37_15200): TMAO reductase system sensor histidine kinase/response regulator TorS [K07647; EC 2.7.13.3]
  CCZ37_07525: two-component system response regulator TorR [K07772]
  torC (CCZ37_05585): pentaheme c-type cytochrome TorC [K03532]
  torA (CCZ37_05590): trimethylamine-N-oxide reductase TorA [K07811; EC 1.7.2.3]
  CCZ37_07530: molecular chaperone TorD [K03533]
  CCZ37_10365: aerobic respiration two-component sensor histidine kinase ArcB [K07648; EC 2.7.13.3]
  CCZ37_10360: DNA-binding response regulator [K07773]
  CCZ37_06065: tripartite tricarboxylate transporter TctA [K07793]
  CCZ37_06070: hypothetical protein [K07794]
  dnaA (CCZ37_00010): chromosomal replication initiator protein DnaA [K02313]
  CCZ37_18180: anaerobic C4-dicarboxylate transporter [K07792]
  CCZ37_07775: NAD-dependent malic enzyme [K00027; EC 1.1.1.38]
  CCZ37_03055: sensor histidine kinase [K27882; EC 2.7.13.3]
  CCZ37_03050: two-component system response regulator YehT [K27883]
  CCZ37_17570: nitrate/nitrite two-component system sensor histidine kinase NarQ [K07674; EC 2.7.13.3]
  CCZ37_17565: DNA-binding response regulator [K07685]
  CCZ37_11805: fumarate reductase (quinol) flavoprotein subunit [K00244; EC 1.3.5.1]
  CCZ37_11810: succinate dehydrogenase/fumarate reductase iron-sulfur subunit [K00245; EC 1.3.5.1]
  CCZ37_11815: fumarate reductase subunit

The pathway described above: Two-component system - Vibrio qinghaiensis
KEGG pathway vqi02020
Class: Environmental Information Processing > Signal transduction
